Organism: Pollutimonas thiosulfatoxidans. Proteins placed by automatic annotation (unreviewed entries).

Member: long-chain-acyl-CoA dehydrogenase (EC 1.3.8.8); medium-chain acyl-CoA dehydrogenase (EC 1.3.8.7). Genes: fadE (CKA81_09565, A0A410GCQ0)
  a long-chain 2,3-saturated fatty acyl-CoA + oxidized [electron-transfer flavoprotein] + H(+) = a long-chain (2E)-enoyl-CoA + reduced [electron-transfer flavoprotein] [RHEA:17721]
  a medium-chain 2,3-saturated fatty acyl-CoA + oxidized [electron-transfer flavoprotein] + H(+) = a medium-chain (2E)-enoyl-CoA + reduced [electron-transfer flavoprotein] [RHEA:14477]
Member: 3-hydroxyacyl-CoA dehydrogenase (EC 1.1.1.35). Genes: CKA81_13550 (A0A410GES2), CKA81_14630 (A0A451FSX1)
  a (3S)-3-hydroxyacyl-CoA + NAD(+) = a 3-oxoacyl-CoA + NADH + H(+) [RHEA:22432]

Pathway: fatty acid beta-oxidation (lipid metabolism) in Pollutimonas thiosulfatoxidans.
